Pathway: citalopram pharmacodynamics pathway
Species: Ictidomys tridecemlineatus
Database: Rat Genome Database Pathway Ontology annotations
Description: The pathway of citalopram-target interaction and of the biochemical or physiological responses to drug. The drug is used in the treatment of major depressive disorders and its effect results from selective inhibition of serotonin reuptake. Genetic variations can cause differences in the response of the organism to the drug.
Identifier: PW:0002118
Parent terms: is a citalopram drug pathway
Evidence codes: ISO sequence orthology

Genes annotated directly: ISO from SMPDB (34):
- Cacna1a (calcium voltage-gated channel subunit alpha1 A)
- Atp1b3 (ATPase Na+/K+ transporting subunit beta 3)
- Atp1b4 (ATPase Na+/K+ transporting family member beta 4)
- Oprm1 (opioid receptor mu 1)
- Scn1b (sodium voltage-gated channel beta subunit 1)
- Htr1a (5-hydroxytryptamine receptor 1A)
- Slc6a4 (solute carrier family 6 member 4)
- LOC101966570 (sodium/potassium-transporting ATPase subunit alpha-2)
- Pcsk2 (proprotein convertase subtilisin/kexin type 2)
- Kcnd2 (potassium voltage-gated channel subfamily D member 2)
- Chrnb2 (cholinergic receptor nicotinic beta 2 subunit)
- Fxyd2 (FXYD domain containing ion transport regulator 2)
- LOC101966280 (sodium/potassium-transporting ATPase subunit alpha-4)
- Grin1 (glutamate ionotropic receptor NMDA type subunit 1)
- Kcnip2 (potassium voltage-gated channel interacting protein 2)
- Pomc (proopiomelanocortin)
- Drd1 (dopamine receptor D1)
- Cacnb1 (calcium voltage-gated channel auxiliary subunit beta 1)
- Scn10a (sodium voltage-gated channel alpha subunit 10)
- LOC101961588 (cytochrome P450 2D17)
- Maob (monoamine oxidase B)
- Slc6a3 (solute carrier family 6 member 3)
- Atp1b2 (ATPase Na+/K+ transporting subunit beta 2)
- Adra1a (adrenoceptor alpha 1A)
- Slc6a2 (solute carrier family 6 member 2)
- Grin2a (glutamate ionotropic receptor NMDA type subunit 2A)
- Maoa (monoamine oxidase A)
- Aox1 (aldehyde oxidase 1)
- Atp1a3 (ATPase Na+/K+ transporting subunit alpha 3)
- Cacna2d2 (calcium voltage-gated channel auxiliary subunit alpha2delta 2)
- Chrna4 (cholinergic receptor nicotinic alpha 4 subunit)
- Grin3a (glutamate ionotropic receptor NMDA type subunit 3A)
- Atp1a1 (ATPase Na+/K+ transporting subunit alpha 1)
- Atp1b1 (ATPase Na+/K+ transporting subunit beta 1)
